mRNA surveillance pathway - Halobacterium sp. DL1
KEGG pathway hdl03015
Organism: Halobacterium sp. DL1 (Prokaryotes > Archaea > Methanobacteriota > Halobacterium)
The steps and any description are KEGG's general ones. This genome's genes are matched to them by orthology.
Class: Genetic Information Processing > Translation

Genes
- HALDL1_15605: peptide chain release factor 1 [K03265]
- HALDL1_12210: mRNA surveillance protein Pelota [K06965]
